Glutathione biosynthesis in Hafnia paralvei

Class: Sulfur metabolism. Proteins placed by automatic annotation (unreviewed entries).

Sub-pathway: glutathione from L-cysteine and L-glutamate
Step 1 of 2: glutamate--cysteine ligase (EC 6.3.2.2). Genes: gshA (CJD50_12735, A0A2A2MB07)
  L-cysteine + L-glutamate + ATP = gamma-L-glutamyl-L-cysteine + ADP + phosphate + H(+) [RHEA:13285]
Step 2 of 2: glutathione synthase (EC 6.3.2.3). Genes: gshB (CJD50_16090, A0A2A2M9X7)
  gamma-L-glutamyl-L-cysteine + glycine + ATP = glutathione + ADP + phosphate + H(+) [RHEA:13557]
